Fatty acid beta-oxidation in Mycobacterium tuberculosis H37Ra

Class: Lipid metabolism. Proteins placed by automatic annotation (unreviewed entries).

Member: 3-hydroxyacyl-CoA dehydrogenase (EC 1.1.1.35). Genes: fadB (MRA_0868, A5U0P8)
  a (3S)-3-hydroxyacyl-CoA + NAD(+) = a 3-oxoacyl-CoA + NADH + H(+) [RHEA:22432]
Other members. Genes: echA21 (MRA_3814, A5U9A3)
